Heme O biosynthesis in Marinithermofilum abyssi

Class: Porphyrin-containing compound metabolism. Proteins placed by automatic annotation (unreviewed entries).

Sub-pathway: heme O from protoheme
Step 1 of 1: heme o synthase (EC 2.5.1.141). Genes: ctaB2 (GCM10011571_31300, A0A8J2VJ93), cyoE (GCM10011571_31390, A0A8J2VJQ8)
  heme b + (2E,6E)-farnesyl diphosphate + H2O = Fe(II)-heme o + diphosphate [RHEA:28070]
